# Pyruvate metabolism - Niabella soli
KEGG pathway nso00620
Organism: Niabella soli (Prokaryotes > Bacteria > Bacteroidota > Niabella)
Derived from the reference map by orthology, which does not show that the pathway is active here.
Class: Metabolism > Carbohydrate metabolism

## Pyruvate oxidation, pyruvate => acetyl-CoA (module M00307, complete in this genome)
(1) Pyruvate + Thiamin diphosphate => 2-(alpha-Hydroxyethyl)thiamine diphosphate. Pyruvate + Thiamin diphosphate <=> 2-(alpha-Hydroxyethyl)thiamine diphosphate + CO2 (R00014, EC 1.2.4.1). Catalysed by pyruvate dehydrogenase E1 component subunit alpha: NIASO_04720; pyruvate dehydrogenase E1 component subunit beta: NIASO_04495.
(2) 2-(alpha-Hydroxyethyl)thiamine diphosphate + Enzyme N6-(lipoyl)lysine <=> [Dihydrolipoyllysine-residue acetyltransferase] S-acetyldihydrolipoyllysine + Thiamin diphosphate (R03270, EC 1.2.4.1). Catalysed by pyruvate dehydrogenase E1 component subunit alpha: NIASO_04720; pyruvate dehydrogenase E1 component subunit beta: NIASO_04495.
(3) [Dihydrolipoyllysine-residue acetyltransferase] S-acetyldihydrolipoyllysine <=> Acetyl-CoA + Enzyme N6-(dihydrolipoyl)lysine. Acetyl-CoA + Enzyme N6-(dihydrolipoyl)lysine <=> CoA + [Dihydrolipoyllysine-residue acetyltransferase] S-acetyldihydrolipoyllysine (R02569, EC 2.3.1.12). Catalysed by pyruvate dehydrogenase E2 component (dihydrolipoyllysine-residue acetyltransferase): NIASO_08660.
Alternative to steps 1-3: Pyruvate => Acetyl-CoA. Pyruvate + CoA + NAD+ <=> Acetyl-CoA + CO2 + NADH + H+ (R00209, EC 1.2.1.104). Catalysed by pyruvate dehydrogenase E1 component subunit alpha: NIASO_04720; pyruvate dehydrogenase E1 component subunit beta: NIASO_04495; dihydrolipoyl dehydrogenase: NIASO_08945; pyruvate dehydrogenase E2 component (dihydrolipoyllysine-residue acetyltransferase): NIASO_08660. Alternatively: 2 Reduced ferredoxin + Acetyl-CoA + CO2 + 2 H+ <=> 2 Oxidized ferredoxin + Pyruvate + CoA (R01196, EC 1.2.7.11). Catalysed by 2-oxoglutarate/2-oxoacid ferredoxin oxidoreductase subunit alpha: NIASO_17630; 2-oxoglutarate/2-oxoacid ferredoxin oxidoreductase subunit beta: NIASO_17215.
(4) Enzyme N6-(dihydrolipoyl)lysine <=> Enzyme N6-(lipoyl)lysine. Enzyme N6-(dihydrolipoyl)lysine + NAD+ <=> Enzyme N6-(lipoyl)lysine + NADH + H+ (R07618, EC 1.8.1.4). Catalysed by dihydrolipoyl dehydrogenase: NIASO_08945.

## CAM (Crassulacean acid metabolism), dark (module M00168, complete in this genome)
(1) Phosphoenolpyruvate + CO2 => Oxaloacetate. Orthophosphate + Oxaloacetate <=> H2O + Phosphoenolpyruvate + CO2 (R00345, EC 4.1.1.31). Catalysed by phosphoenolpyruvate carboxylase: NIASO_12320.
(2) Oxaloacetate <=> (S)-Malate. (S)-Malate + NAD+ <=> Oxaloacetate + NADH + H+ (R00342, EC 1.1.1.37). Catalysed by malate dehydrogenase: NIASO_02730.

## Further reactions
(S)-Malate <=> Pyruvate + CO2. (S)-Malate + NADP+ <=> Pyruvate + CO2 + NADPH + H+ (R00216, EC 1.1.1.40). Catalysed by malate dehydrogenase (oxaloacetate-decarboxylating)(NADP+): NIASO_18435.
Phosphoenolpyruvate => Pyruvate. ATP + Pyruvate <=> ADP + Phosphoenolpyruvate (R00200, EC 2.7.1.40). Catalysed by pyruvate kinase: NIASO_05320.
Acetyl phosphate => Acetate. Acetyl phosphate + H2O <=> Acetate + Orthophosphate (R00317, EC 3.6.1.7). Catalysed by acylphosphatase: NIASO_04050.
Acetate <=> Acetyl adenylate. ATP + Acetate <=> Diphosphate + Acetyl adenylate (R00316, EC 6.2.1.1). Catalysed by acetyl-CoA synthetase: NIASO_10055.
Acetyl adenylate <=> Acetyl-CoA. Acetyl adenylate + CoA <=> AMP + Acetyl-CoA (R00236, EC 6.2.1.1). Catalysed by acetyl-CoA synthetase: NIASO_10055.
Acetyl-CoA => Acetoacetyl-CoA. 2 Acetyl-CoA <=> CoA + Acetoacetyl-CoA (R00238, EC 2.3.1.9). Catalysed by acetyl-CoA C-acetyltransferase: NIASO_04510.
Acetyl-CoA => Malonyl-CoA. ATP + Acetyl-CoA + HCO3- <=> ADP + Orthophosphate + Malonyl-CoA (R00742, EC 6.4.1.2). Catalysed by acetyl-CoA carboxylase, biotin carboxylase subunit: NIASO_19625; acetyl-CoA carboxylase carboxyl transferase subunit alpha: NIASO_01520; acetyl-CoA carboxylase carboxyl transferase subunit beta: NIASO_03030; acetyl-CoA carboxylase biotin carboxyl carrier protein: NIASO_19630.
Acetyl-CoA => alpha-Isopropylmalate. alpha-Isopropylmalate + CoA <=> Acetyl-CoA + 3-Methyl-2-oxobutanoic acid + H2O (R01213, EC 2.3.3.13). Catalysed by 2-isopropylmalate synthase: NIASO_19480.
Oxaloacetate <=> Phosphoenolpyruvate. ATP + Oxaloacetate <=> ADP + Phosphoenolpyruvate + CO2 (R00341, EC 4.1.1.49). Catalysed by phosphoenolpyruvate carboxykinase (ATP): NIASO_07845.
Phosphoenolpyruvate => Pyruvate. Nucleoside triphosphate + Pyruvate <=> NDP + Phosphoenolpyruvate (R02320, EC 2.7.1.40). Catalysed by pyruvate kinase: NIASO_05320.
(S)-Malate <=> Fumarate. (S)-Malate <=> Fumarate + H2O (R01082, EC 4.2.1.2). Catalysed by fumarate hydratase, class II: NIASO_17030.
(S)-Malate <=> Oxaloacetate. (S)-Malate + FAD <=> Oxaloacetate + FADH2 (R01257, EC 1.1.5.4). Catalysed by malate dehydrogenase (quinone): NIASO_20515.
(S)-Lactate => Pyruvate. (S)-Lactate + 2 Ferricytochrome c <=> Pyruvate + 2 Ferrocytochrome c + 2 H+ (R00196, EC 1.1.2.3). Catalysed by L-lactate dehydrogenase (cytochrome): NIASO_20180.
Ethanol <=> Acetaldehyde. Ethanol + NADP+ <=> Acetaldehyde + NADPH + H+ (R00746, EC 1.1.1.2). Catalysed by alcohol dehydrogenase (NADP+): NIASO_15815.
Acetaldehyde <=> Acetate. Acetaldehyde + NAD+ + H2O <=> Acetate + NADH + H+ (R00710, EC 1.2.1.3). Catalysed by aldehyde dehydrogenase (NAD+): NIASO_18300.
(R)-S-Lactoylglutathione => (R)-Lactate. (R)-S-Lactoylglutathione + H2O <=> Glutathione + (R)-Lactate (R01736, EC 3.1.2.6). Catalysed by hydroxyacylglutathione hydrolase: NIASO_12450.
(R)-S-Lactoylglutathione <=> Methylglyoxal. (R)-S-Lactoylglutathione <=> Glutathione + Methylglyoxal (R02530, EC 4.4.1.5). Catalysed by lactoylglutathione lyase: NIASO_08630.

## Other genes on the map
NIASO_16675: beta-lactamase

## Modules complete in this genome
CAM (Crassulacean acid metabolism), dark (M00168)
Pyruvate oxidation, pyruvate => acetyl-CoA (M00307)
